L-valine biosynthesis in Microbacterium ginsengiterrae

Class: Amino-acid biosynthesis. Proteins placed by automatic annotation (unreviewed entries).

Sub-pathway: L-valine from pyruvate
Step 1 of 4: acetolactate synthase (EC 2.2.1.6). Genes: HD600_002457 (A0A7W9CE44), HD600_002458 (A0A7W9CEB2)
  2 pyruvate + H(+) = (2S)-2-acetolactate + CO2 [RHEA:25249]
Step 2 of 4: ketol-acid reductoisomerase (NADP(+)) (EC 1.1.1.86); ketol-acid reductoisomerase [NAD(P)(+)] (EC 1.1.1.383). Genes: ilvC (HD600_002459, A0A7W9CE49)
  (2R)-2,3-dihydroxy-3-methylbutanoate + NADP(+) = (2S)-2-acetolactate + NADPH + H(+) [RHEA:22068]
  (2R,3R)-2,3-dihydroxy-3-methylpentanoate + NADP(+) = (S)-2-ethyl-2-hydroxy-3-oxobutanoate + NADPH + H(+) [RHEA:13493]
Step 3 of 4: dihydroxy-acid dehydratase (EC 4.2.1.9). Genes: ilvD (HD600_002456, A0A7W9CEB9)
  (2R,3R)-2,3-dihydroxy-3-methylpentanoate = (S)-3-methyl-2-oxopentanoate + H2O [RHEA:27694]
  (2R)-2,3-dihydroxy-3-methylbutanoate = 3-methyl-2-oxobutanoate + H2O [RHEA:24809]
Step 4 of 4: branched-chain-amino-acid transaminase (EC 2.6.1.42). Genes: HD600_002478 (A0A7W9FC35)
  L-isoleucine + 2-oxoglutarate = (S)-3-methyl-2-oxopentanoate + L-glutamate [RHEA:24801]
  L-leucine + 2-oxoglutarate = 4-methyl-2-oxopentanoate + L-glutamate [RHEA:18321]
  L-valine + 2-oxoglutarate = 3-methyl-2-oxobutanoate + L-glutamate [RHEA:24813]
